Pathway: Pyrimidine metabolism - Biomphalaria glabrata (bloodfluke planorb)
KEGG pathway bgt00240
Organism: Biomphalaria glabrata (bloodfluke planorb) (Eukaryotes > Animals > other Protostomes > Mollusks)
Derived from the reference map by orthology, which does not show that the pathway is active here.
Class: Metabolism > Nucleotide metabolism

Pyrimidine degradation, uracil => beta-alanine, thymine => 3-aminoisobutanoate (module M00046, complete in this genome):
1. Uracil <=> 5,6-Dihydrouracil. 5,6-Dihydrouracil + NADP+ <=> Uracil + NADPH + H+ (R00978, EC 1.3.1.2). Catalysed by dihydropyrimidine dehydrogenase (NADP+): 106050444.
2. 5,6-Dihydrouracil <=> 3-Ureidopropionate. 5,6-Dihydrouracil + H2O <=> 3-Ureidopropionate (R02269, EC 3.5.2.2). Catalysed by dihydropyrimidinase: 106074678.
3. 3-Ureidopropionate => beta-Alanine. 3-Ureidopropionate + H2O <=> beta-Alanine + CO2 + Ammonia (R00905, EC 3.5.1.6). Catalysed by beta-ureidopropionase: 106070660.
4. New starting compound: Thymine <=> (R)-5,6-Dihydrothymine. (R)-5,6-Dihydrothymine + NADP+ <=> Thymine + NADPH + H+ (R01415, EC 1.3.1.2). Catalysed by dihydropyrimidine dehydrogenase (NADP+): 106050444.
5. (R)-5,6-Dihydrothymine <=> (R)-3-Ureidoisobutyrate. (R)-5,6-Dihydrothymine + H2O <=> (R)-3-Ureidoisobutyrate (R03055, EC 3.5.2.2). Catalysed by dihydropyrimidinase: 106074678.
6. (R)-3-Ureidoisobutyrate => (R)-3-Amino-2-methylpropanoate. (R)-3-Ureidoisobutyrate + H2O <=> (R)-3-Amino-2-methylpropanoate + CO2 + Ammonia (R04666, EC 3.5.1.6). Catalysed by beta-ureidopropionase: 106070660.

Pyrimidine deoxyribonucleotide biosynthesis, UDP => dTTP (module M00938, complete in this genome):
1. UDP => dUDP. dUDP + Thioredoxin disulfide + H2O <=> Thioredoxin + UDP (R02018, EC 1.17.4.1). Catalysed by ribonucleoside-diphosphate reductase subunit M1: 106058807, 106058826; ribonucleoside-diphosphate reductase subunit M2: 106067401.
2. dUDP <=> dUTP. ATP + dUDP <=> ADP + dUTP (R02331, EC 2.7.4.6). Catalysed by nucleoside-diphosphate kinase: 106057656, 106070048, 106065215; adenylate/nucleoside-diphosphate kinase: 106064580.
3. dUTP => dUMP. dUTP + H2O <=> dUMP + Diphosphate (R02100, EC 3.6.1.23). Catalysed by dUTP diphosphatase: 106066705.
4. dUMP => dTMP. dUMP + 5,10-Methylenetetrahydrofolate <=> Dihydrofolate + dTMP (R02101, EC 2.1.1.45). Catalysed by thymidylate synthase: 106068670.
5. dTMP => dTDP. ATP + dTMP <=> ADP + dTDP (R02094, EC 2.7.4.9). Catalysed by dTMP kinase: 106077767.
6. dTDP <=> dTTP. ATP + dTDP <=> ADP + dTTP (R02093, EC 2.7.4.6). Catalysed by nucleoside-diphosphate kinase: 106057656, 106070048, 106065215; adenylate/nucleoside-diphosphate kinase: 106064580.

Pyrimidine ribonucleotide biosynthesis, UMP => UDP/UTP,CDP/CTP (module M00052, complete in this genome):
1. UMP <=> UDP. ATP + UMP <=> ADP + UDP (R00158, EC 2.7.4.14). Catalysed by UMP-CMP kinase: 106070877.
2. UDP <=> UTP. ATP + UDP <=> ADP + UTP (R00156, EC 2.7.4.6). Catalysed by nucleoside-diphosphate kinase: 106057656, 106070048, 106065215; adenylate/nucleoside-diphosphate kinase: 106064580.
3. UTP => CTP. ATP + UTP + Ammonia <=> ADP + Orthophosphate + CTP (R00571, EC 6.3.4.2). Catalysed by CTP synthase: 106072240. Alternatively: ATP + UTP + L-Glutamine + H2O <=> ADP + Orthophosphate + CTP + L-Glutamate (R00573, EC 6.3.4.2). Catalysed by CTP synthase: 106072240.
4. CTP <=> CDP. ATP + CDP <=> ADP + CTP (R00570, EC 2.7.4.6). Catalysed by nucleoside-diphosphate kinase: 106057656, 106070048, 106065215; adenylate/nucleoside-diphosphate kinase: 106064580.

Deoxyribonucleotide biosynthesis, ADP/GDP/CDP/UDP => dATP/dGTP/dCTP/dUTP (module M00053, complete in this genome):
1. ADP => dADP. dADP + Thioredoxin disulfide + H2O <=> Thioredoxin + ADP (R02017, EC 1.17.4.1). Catalysed by ribonucleoside-diphosphate reductase subunit M1: 106058807, 106058826; ribonucleoside-diphosphate reductase subunit M2: 106067401.
2. dADP => dATP. ATP + dADP <=> ADP + dATP (R01137, EC 2.7.4.6). Catalysed by nucleoside-diphosphate kinase: 106057656, 106070048, 106065215; adenylate/nucleoside-diphosphate kinase: 106064580.
3. New starting compound: GDP => dGDP. dGDP + Thioredoxin disulfide + H2O <=> GDP + Thioredoxin (R02019, EC 1.17.4.1). Catalysed by ribonucleoside-diphosphate reductase subunit M1: 106058807, 106058826; ribonucleoside-diphosphate reductase subunit M2: 106067401.
4. dGDP => dGTP. ATP + dGDP <=> ADP + dGTP (R01857, EC 2.7.4.6). Catalysed by nucleoside-diphosphate kinase: 106057656, 106070048, 106065215; adenylate/nucleoside-diphosphate kinase: 106064580.
5. New starting compound: CDP => dCDP. dCDP + Thioredoxin disulfide + H2O <=> Thioredoxin + CDP (R02024, EC 1.17.4.1). Catalysed by ribonucleoside-diphosphate reductase subunit M1: 106058807, 106058826; ribonucleoside-diphosphate reductase subunit M2: 106067401.
6. dCDP <=> dCTP. ATP + dCDP <=> ADP + dCTP (R02326, EC 2.7.4.6). Catalysed by nucleoside-diphosphate kinase: 106057656, 106070048, 106065215; adenylate/nucleoside-diphosphate kinase: 106064580.
7. New starting compound: UDP => dUDP. Reaction R02018 (106058807, 106058826, 106067401), as in step 1 of module M00938.
8. dUDP <=> dUTP. Reaction R02331 (106057656, 106070048, 106065215, 106064580), as in step 2 of module M00938.

De novo pyrimidine biosynthesis, glutamine (+ PRPP) => UMP (module M00051, partly present):
1. L-Glutamine => Carbamoyl phosphate. 2 ATP + L-Glutamine + HCO3- + H2O <=> 2 ADP + Orthophosphate + L-Glutamate + Carbamoyl phosphate (R00575, EC 6.3.5.5). Catalysed by carbamoyl-phosphate synthase / aspartate carbamoyltransferase / dihydroorotase: 106065454.
2. Carbamoyl phosphate => N-Carbamoyl-L-aspartate. Carbamoyl phosphate + L-Aspartate <=> Orthophosphate + N-Carbamoyl-L-aspartate (R01397, EC 2.1.3.2). Catalysed by carbamoyl-phosphate synthase / aspartate carbamoyltransferase / dihydroorotase: 106065454.
3. N-Carbamoyl-L-aspartate <=> (S)-Dihydroorotate. (S)-Dihydroorotate + H2O <=> N-Carbamoyl-L-aspartate (R01993, EC 3.5.2.3). Catalysed by carbamoyl-phosphate synthase / aspartate carbamoyltransferase / dihydroorotase: 106065454.
4. (S)-Dihydroorotate <=> Orotate. (S)-Dihydroorotate + Quinone <=> Orotate + Hydroquinone (R01868, EC 1.3.5.2). Catalysed by dihydroorotate dehydrogenase: 106077644.
5. Orotate + 5-Phospho-alpha-D-ribose 1-diphosphate <=> Orotidine 5'-phosphate. Orotidine 5'-phosphate + Diphosphate <=> Orotate + 5-Phospho-alpha-D-ribose 1-diphosphate (R01870, EC 2.4.2.10). Catalysed by uridine monophosphate synthetase: 106065284.
6. Orotidine 5'-phosphate => UMP. Orotidine 5'-phosphate <=> UMP + CO2 (R00965, EC 4.1.1.23). Catalysed by uridine monophosphate synthetase: 106065284.

Further reactions:
  UMP => Uridine. UMP + H2O <=> Uridine + Orthophosphate (R00963, EC 3.1.3.5). Catalysed by 5'-nucleotidase: 106057018, 106073328, 106078667; 5'-nucleotidase: 106053533.
  Uridine => UMP. ATP + Uridine <=> ADP + UMP (R00964, EC 2.7.1.48). Catalysed by uridine kinase: 106076920.
  Uracil <=> Pseudouridine 5'-phosphate. Uracil + D-Ribose 5-phosphate <=> Pseudouridine 5'-phosphate + H2O (R01055, EC 4.2.1.70). Catalysed by pseudouridylate synthase / pseudouridine kinase: 106077383.
  Uridine => UMP. UTP + Uridine <=> UDP + UMP (R00967). Catalysed by uridine kinase: 106076920.
  Uridine => UMP. GTP + Uridine <=> GDP + UMP (R00968, EC 2.7.1.48). Catalysed by uridine kinase: 106076920.
  Uridine => UMP. ITP + Uridine <=> IDP + UMP (R00970). Catalysed by uridine kinase: 106076920.
  Uridine <=> Uracil. Uridine + Orthophosphate <=> Uracil + alpha-D-Ribose 1-phosphate (R01876, EC 2.4.2.3). Catalysed by uridine phosphorylase: 106067887, 106054846.
  Uridine => UMP. dGTP + Uridine <=> dGDP + UMP (R01880). Catalysed by uridine kinase: 106076920.
  Uridine => UMP. dTTP + Uridine <=> dTDP + UMP (R02097). Catalysed by uridine kinase: 106076920.
  Uridine => UMP. dCTP + Uridine <=> dCDP + UMP (R02327). Catalysed by uridine kinase: 106076920.
  Uridine => UMP. dUTP + Uridine <=> dUDP + UMP (R02332). Catalysed by uridine kinase: 106076920.
  UDP => UMP. UDP + H2O <=> UMP + Orthophosphate (R00155, EC 3.6.1.5, 3.6.1.6). Catalysed by apyrase: 106068536; ectonucleoside triphosphate diphosphohydrolase 5/6: 106056870; soluble calcium-activated nucleotidase 1: 106057153.
  dUMP => dUDP. ATP + dUMP <=> ADP + dUDP (R02098, EC 2.7.4.9). Catalysed by dTMP kinase: 106077767.
  dUMP => Deoxyuridine. dUMP + H2O <=> Deoxyuridine + Orthophosphate (R02102, EC 3.1.3.5, 3.1.3.89). Catalysed by 5'-nucleotidase: 106057018, 106073328, 106078667; 5'-deoxynucleotidase: 106069313, 106055569; 5'-nucleotidase: 106053533.
  Deoxyuridine => dUMP. ATP + Deoxyuridine <=> ADP + dUMP (R02099, EC 2.7.1.21). Catalysed by thymidine kinase: 106069127, 106062559, 106079252.
  Deoxyuridine <=> Uracil. Deoxyuridine + Orthophosphate <=> Uracil + 2-Deoxy-D-ribose 1-phosphate (R02484, EC 2.4.2.3, 2.4.2.4). Catalysed by uridine phosphorylase: 106067887, 106054846; thymidine phosphorylase: 106050934.
  dTMP => Thymidine. dTMP + H2O <=> Thymidine + Orthophosphate (R01569, EC 3.1.3.5, 3.1.3.89). Catalysed by 5'-nucleotidase: 106057018, 106073328, 106078667; 5'-deoxynucleotidase: 106069313, 106055569; 5'-nucleotidase: 106053533.
  Thymidine => dTMP. ATP + Thymidine <=> ADP + dTMP (R01567, EC 2.7.1.21). Catalysed by thymidine kinase: 106069127, 106062559, 106079252.
  Thymidine <=> Thymine + 2-Deoxy-D-ribose 1-phosphate. Thymidine + Orthophosphate <=> Thymine + 2-Deoxy-D-ribose 1-phosphate (R01570, EC 2.4.2.4). Catalysed by thymidine phosphorylase: 106050934.
  dTDP => dTMP. dTDP + H2O <=> dTMP + Orthophosphate (R02092, EC 3.6.1.5). Catalysed by apyrase: 106068536.
  dTTP => dTDP. dTTP + H2O <=> dTDP + Orthophosphate (R02095, EC 3.6.1.5). Catalysed by apyrase: 106068536.
  UTP => UDP. UTP + H2O <=> UDP + Orthophosphate (R00159, EC 3.6.1.5). Catalysed by apyrase: 106068536.
  Cytidine => CMP. ATP + Cytidine <=> ADP + CMP (R00513, EC 2.7.1.48). Catalysed by uridine kinase: 106076920.
  CMP => Cytidine. CMP + H2O <=> Cytidine + Orthophosphate (R00511, EC 3.1.3.5, 3.1.3.91). Catalysed by 5'-nucleotidase: 106057018, 106073328, 106078667; 5'-nucleotidase: 106053533; 7-methylguanosine nucleotidase: 106060312.
  Cytidine => CMP. UTP + Cytidine <=> UDP + CMP (R00516). Catalysed by uridine kinase: 106076920.
  CMP <=> CDP. ATP + CMP <=> ADP + CDP (R00512, EC 2.7.4.14). Catalysed by UMP-CMP kinase: 106070877.
  CDP => CMP. CDP + H2O <=> CMP + Orthophosphate (R00514, EC 3.6.1.5). Catalysed by apyrase: 106068536.
  dCTP => dCMP. dCTP + H2O <=> dCMP + Diphosphate (R01668, EC 3.6.1.12). Catalysed by dCTP diphosphatase: 106053030.
  dCMP => dUMP. dCMP + H2O <=> dUMP + Ammonia (R01663, EC 3.5.4.12). Catalysed by dCMP deaminase: 106058421.
  dCMP => Deoxycytidine. dCMP + H2O <=> Deoxycytidine + Orthophosphate (R01664, EC 3.1.3.5, 3.1.3.89). Catalysed by 5'-nucleotidase: 106057018, 106073328, 106078667; 5'-deoxynucleotidase: 106069313, 106055569; 5'-nucleotidase: 106053533.
  dCMP <=> dCDP. ATP + dCMP <=> ADP + dCDP (R01665, EC 2.7.4.14). Catalysed by UMP-CMP kinase: 106070877.
  2'-Deoxy-5-hydroxymethylcytidine-5'-diphosphate => 2'-Deoxy-5-hydroxymethylcytidine-5'-triphosphate. 2'-Deoxy-5-hydroxymethylcytidine-5'-diphosphate + ATP <=> 2'-Deoxy-5-hydroxymethylcytidine-5'-triphosphate + ADP (R00139, EC 2.7.4.6). Catalysed by nucleoside-diphosphate kinase: 106057656, 106070048, 106065215.
  Deoxycytidine => Deoxyuridine. Deoxycytidine + H2O <=> Deoxyuridine + Ammonia (R02485, EC 3.5.4.5). Catalysed by cytidine deaminase: 106054955.
  Cytidine => CMP. GTP + Cytidine <=> GDP + CMP (R00517, EC 2.7.1.48). Catalysed by uridine kinase: 106076920.
  Cytidine => CMP. dATP + Cytidine <=> dADP + CMP (R01548). Catalysed by uridine kinase: 106076920.
  Cytidine => Uridine. Cytidine + H2O <=> Uridine + Ammonia (R01878, EC 3.5.4.5). Catalysed by cytidine deaminase: 106054955.
  Cytidine => CMP. dGTP + Cytidine <=> dGDP + CMP (R02091). Catalysed by uridine kinase: 106076920.
  Cytidine => CMP. dCTP + Cytidine <=> dCDP + CMP (R02371). Catalysed by uridine kinase: 106076920.
  Cytidine => CMP. dUTP + Cytidine <=> dUDP + CMP (R02372). Catalysed by uridine kinase: 106076920.
  CTP => CDP. CTP + H2O <=> CDP + Orthophosphate (R00569, EC 3.6.1.5). Catalysed by apyrase: 106068536.
  P1,P4-Bis(5'-uridyl) tetraphosphate => UTP. P1,P4-Bis(5'-uridyl) tetraphosphate + H2O <=> UTP + UMP (R00969, EC 3.6.1.17). Catalysed by bis(5'-nucleosidyl)-tetraphosphatase: 106068560.
  Pseudouridine => Pseudouridine 5'-phosphate. ATP + Pseudouridine <=> ADP + Pseudouridine 5'-phosphate (R03315, EC 2.7.1.83). Catalysed by pseudouridylate synthase / pseudouridine kinase: 106077383.

Compounds on the reference map, across all species:
UDP; DNA; RNA; CMP; CTP; L-Glutamine; UTP; Urea; beta-Alanine; UMP; Uracil; CDP; 5-Phospho-alpha-D-ribose 1-diphosphate; Carbamoyl phosphate; Thymine; Thymidine; 3-Oxopropanoate; dCMP; Orotate; Uridine; (S)-Dihydroorotate; dTDP; dTMP; dUMP; Cytosine; Malonate; 5,6-Dihydrouracil; N-Carbamoyl-L-aspartate; dCTP; dTTP; dUTP; Cytidine; Deoxyuridine; 2-Deoxy-D-ribose 1-phosphate; dCDP; Barbiturate; Deoxycytidine; 3',5'-Cyclic CMP; 3-Hydroxypropanoate; Orotidine 5'-phosphate; Pseudouridine 5'-phosphate; (R)-3-Amino-2-methylpropanoate; dUDP; 3'-UMP; Carbamate; Pseudouridine; Methylmalonate; 2',3'-Cyclic CMP; 2',3'-Cyclic UMP; 5-Methylcytosine; 3-Ureidopropionate; 5-Hydroxymethyldeoxycytidylate; 5-Methylbarbiturate; 3'-CMP; P1,P4-Bis(5'-uridyl) tetraphosphate; 2'-Deoxy-5-hydroxymethylcytidine-5'-diphosphate; 2'-Deoxy-5-hydroxymethylcytidine-5'-triphosphate; 3-Oxo-3-ureidopropanoate; (Z)-3-Ureidoacrylate peracid; (Z)-3-Peroxyaminoacrylate; Aminoacrylate; Ureidoacrylate; 3-Oxo-3-ureidoisobutyrate; (R)-5,6-Dihydrothymine; (R)-3-Ureidoisobutyrate; 3',5'-Cyclic UMP

Modules complete in this genome:
  Pyrimidine degradation, uracil => beta-alanine, thymine => 3-aminoisobutanoate (M00046)
  Pyrimidine ribonucleotide biosynthesis, UMP => UDP/UTP,CDP/CTP (M00052)
  Deoxyribonucleotide biosynthesis, ADP/GDP/CDP/UDP => dATP/dGTP/dCTP/dUTP (M00053)
  Pyrimidine deoxyribonucleotide biosynthesis, UDP => dTTP (M00938)

Related pathways:
  Pentose phosphate pathway; Arginine biosynthesis; Alanine, aspartate and glutamate metabolism; Valine, leucine and isoleucine degradation; beta-Alanine metabolism
